Pyruvate fermentation to lactate in Glareola pratincola

Class: Fermentation. Proteins placed by automatic annotation (unreviewed entries).

Sub-pathway: (S)-lactate from pyruvate
Step 1 of 1: L-lactate dehydrogenase (EC 1.1.1.27). Genes: Ldhb (GLAPRA_R00123, A0A7L4M0H3), Ldha (GLAPRA_R01042, A0A7L4MDE9)
  (S)-lactate + NAD(+) = pyruvate + NADH + H(+) [RHEA:23444]
